Organism: Tortispora caseinolytica NRRL Y-17796. Proteins placed by automatic annotation (unreviewed entries).

Sub-pathway: phosphatidylglycerol from CDP-diacylglycerol
Step 1 of 2: CDP-diacylglycerol--glycerol-3-phosphate 1-phosphatidyltransferase (EC 2.7.8.5). Genes: CANCADRAFT_24094 (A0A1E4TEM2)
  a CDP-1,2-diacyl-sn-glycerol + sn-glycerol 3-phosphate = a 1,2-diacyl-sn-glycero-3-phospho-(1'-sn-glycero-3'-phosphate) + CMP + H(+) [RHEA:12593]

Pathway: phosphatidylglycerol biosynthesis (phospholipid metabolism) in Tortispora caseinolytica NRRL Y-17796.
